L-arginine biosynthesis in Devosia epidermidihirudinis

Class: Amino-acid biosynthesis. Proteins placed by automatic annotation (unreviewed entries).

Sub-pathway: N(2)-acetyl-L-ornithine from L-glutamate
Step 1 of 4: amino-acid N-acetyltransferase (EC 2.3.1.1); glutamate N-acetyltransferase (EC 2.3.1.35). Genes: argJ (WH87_14520, A0A0F5Q6X6)
  L-glutamate + acetyl-CoA = N-acetyl-L-glutamate + CoA + H(+) [RHEA:24292]
  N(2)-acetyl-L-ornithine + L-glutamate = N-acetyl-L-glutamate + L-ornithine [RHEA:15349]
Step 2 of 4: acetylglutamate kinase (EC 2.7.2.8). Genes: argB (WH87_10610, A0A0F5QAT9)
  N-acetyl-L-glutamate + ATP = N-acetyl-L-glutamyl 5-phosphate + ADP [RHEA:14629]
Step 3 of 4: N-acetyl-gamma-glutamyl-phosphate reductase (EC 1.2.1.38). Genes: argC (WH87_18325, A0A0F5Q2H6)
  N-acetyl-L-glutamate 5-semialdehyde + phosphate + NADP(+) = N-acetyl-L-glutamyl 5-phosphate + NADPH + H(+) [RHEA:21588]
Step 4 of 4: acetylornithine transaminase (EC 2.6.1.11). Genes: argD (WH87_16670, A0A0F5Q2U5)
  N(2)-acetyl-L-ornithine + 2-oxoglutarate = N-acetyl-L-glutamate 5-semialdehyde + L-glutamate [RHEA:18049]

Sub-pathway: carbamoyl phosphate from bicarbonate
Step 1 of 1: carbamoyl-phosphate synthase (glutamine-hydrolyzing) (EC 6.3.5.5). Genes: carA (WH87_12415, A0A0F5Q8M6)
  hydrogencarbonate + L-glutamine + 2 ATP + H2O = carbamoyl phosphate + L-glutamate + 2 ADP + phosphate + 2 H(+) [RHEA:18633]
  L-glutamine + H2O = L-glutamate + NH4(+) [RHEA:15889]
Step 1 of 1: carbamoyl-phosphate synthase (glutamine-hydrolyzing) (EC 6.3.5.5); carbamoyl-phosphate synthase (ammonia) (EC 6.3.4.16). Genes: carB (WH87_12500, A0A0F5Q8N8)
  hydrogencarbonate + L-glutamine + 2 ATP + H2O = carbamoyl phosphate + L-glutamate + 2 ADP + phosphate + 2 H(+) [RHEA:18633]
  hydrogencarbonate + NH4(+) + 2 ATP = carbamoyl phosphate + 2 ADP + phosphate + 2 H(+) [RHEA:18029]

Sub-pathway: L-arginine from L-ornithine and carbamoyl phosphate
Step 2 of 3: argininosuccinate synthase (EC 6.3.4.5). Genes: argG (WH87_18165, A0A0F5Q395)
  L-citrulline + L-aspartate + ATP = 2-(N(omega)-L-arginino)succinate + AMP + diphosphate + H(+) [RHEA:10932]
Step 3 of 3: argininosuccinate lyase (EC 4.3.2.1). Genes: argH (WH87_14760, A0A0F5Q4I1), argH (WH87_06135, A0A0F5QFH1)
  2-(N(omega)-L-arginino)succinate = fumarate + L-arginine [RHEA:24020]
